A KEGG organism pathway
Organism: Nocardia farcinica IFM 10152 (Prokaryotes > Bacteria > Actinomycetota > Nocardia)
Derived from the reference map by orthology, which does not show that the pathway is active here.

[Reaction sequence 1]
1. D-Glucose 1-phosphate => dTDP-glucose. dTTP + D-Glucose 1-phosphate <=> Diphosphate + dTDP-glucose (R02328, EC 2.7.7.24). Catalysed by glucose-1-phosphate thymidylyltransferase: rfbA (NFA_2070).
2. dTDP-glucose => dTDP-4-oxo-6-deoxy-D-glucose. dTDP-glucose <=> dTDP-4-oxo-6-deoxy-D-glucose + H2O (R06513, EC 4.2.1.46). Catalysed by dTDP-glucose 4,6-dehydratase: rfbB (NFA_2100).
3. dTDP-4-oxo-6-deoxy-D-glucose <=> dTDP-4-dehydro-beta-L-rhamnose (R06514, EC 5.1.3.13). Catalysed by dTDP-4-dehydrorhamnose 3,5-epimerase: rfbC (NFA_2060).
4. dTDP-4-dehydro-beta-L-rhamnose => dTDP-L-rhamnose. dTDP-L-rhamnose + NADP+ <=> dTDP-4-dehydro-beta-L-rhamnose + NADPH + H+ (R02777, EC 1.1.1.133). Catalysed by dTDP-4-dehydrorhamnose reductase: rfbD (NFA_46380).

[Reaction sequence 2 (genes listed for only part of it)]
1. Sedoheptulose 7-phosphate <=> D-glycero-beta-D-manno-Heptose 7-phosphate (R05645, EC 5.3.1.28). Catalysed by D-sedoheptulose 7-phosphate isomerase: NFA_23930.
2. D-glycero-beta-D-manno-Heptose 7-phosphate => D-glycero-beta-D-manno-Heptose 1,7-bisphosphate. ATP + D-glycero-beta-D-manno-Heptose 7-phosphate <=> ADP + D-glycero-beta-D-manno-Heptose 1,7-bisphosphate (R05646, EC 2.7.1.167). Catalysed by D-beta-D-heptose 7-phosphate kinase / D-beta-D-heptose 1-phosphate adenosyltransferase: NFA_24110; D-glycero-beta-D-manno-heptose-7-phosphate kinase: NFA_23920.
3. D-glycero-beta-D-manno-Heptose 1,7-bisphosphate => D-glycero-beta-D-manno-Heptose 1-phosphate. D-glycero-beta-D-manno-Heptose 1,7-bisphosphate + H2O <=> D-glycero-beta-D-manno-Heptose 1-phosphate + Orthophosphate (R05647, EC 3.1.3.82). Catalysed by D-glycero-D-manno-heptose 1,7-bisphosphate phosphatase: NFA_23940.
4. D-glycero-beta-D-manno-Heptose 1-phosphate => ADP-D-glycero-beta-D-manno-heptose. ATP + D-glycero-beta-D-manno-Heptose 1-phosphate <=> Diphosphate + ADP-D-glycero-beta-D-manno-heptose (R05644, EC 2.7.7.70). Catalysed by D-beta-D-heptose 7-phosphate kinase / D-beta-D-heptose 1-phosphate adenosyltransferase: NFA_24110.
5. ADP-D-glycero-beta-D-manno-heptose => ADP-L-glycero-beta-D-manno-heptose. Reaction R05176. No gene is listed for this step.

[Reaction sequence 3 (genes listed for only part of it)]
1. Sedoheptulose 7-phosphate <=> D-glycero-alpha-D-manno-Heptose 7-phosphate (R09769, EC 5.3.1.28). Catalysed by D-sedoheptulose 7-phosphate isomerase: NFA_23930.
2. D-glycero-alpha-D-manno-Heptose 7-phosphate => D-glycero-alpha-D-manno-Heptose 1,7-bisphosphate. Reaction R09770. No gene is listed for this step.
3. D-glycero-alpha-D-manno-Heptose 1,7-bisphosphate => D-glycero-alpha-D-manno-Heptose 1-phosphate. D-glycero-alpha-D-manno-Heptose 1,7-bisphosphate + H2O <=> D-glycero-alpha-D-manno-Heptose 1-phosphate + Orthophosphate (R09771, EC 3.1.3.83). Catalysed by D-glycero-D-manno-heptose 1,7-bisphosphate phosphatase: NFA_23940.
4. D-glycero-alpha-D-manno-Heptose 1-phosphate => GDP-D-glycero-alpha-D-manno-heptose. Reaction R09772. No gene is listed for this step.

[Further reactions]
* UDP-glucose => UDP-glucuronate. UDP-glucose + H2O + 2 NAD+ <=> UDP-glucuronate + 2 NADH + 2 H+ (R00286, EC 1.1.1.22). Catalysed by UDPglucose 6-dehydrogenase: ugd (NFA_54240).
* CDP-4-dehydro-6-deoxy-D-glucose => CDP-4-dehydro-3,6-dideoxy-D-glucose. CDP-4-dehydro-3,6-dideoxy-D-glucose + NAD+ + H2O <=> CDP-4-dehydro-6-deoxy-D-glucose + NADH + H+ (R03391, EC 1.17.1.1). Catalysed by CDP-4-dehydro-6-deoxyglucose reductase, E1: NFA_33500.
* CDP-4-dehydro-6-deoxy-D-glucose => CDP-4-dehydro-3,6-dideoxy-D-glucose. CDP-4-dehydro-3,6-dideoxy-D-glucose + NADP+ + H2O <=> CDP-4-dehydro-6-deoxy-D-glucose + NADPH + H+ (R03392, EC 1.17.1.1). Catalysed by CDP-4-dehydro-6-deoxyglucose reductase, E1: NFA_33500.
* dTDP-4-oxo-6-deoxy-D-glucose => dTDP-4-amino-4,6-dideoxy-D-galactose. dTDP-4-amino-4,6-dideoxy-D-galactose + 2-Oxoglutarate <=> dTDP-4-oxo-6-deoxy-D-glucose + L-Glutamate (R04438, EC 2.6.1.59). Catalysed by dTDP-4-amino-4,6-dideoxygalactose transaminase: NFA_19820.
* D-Mannose 1-phosphate <=> GDP-mannose. GTP + D-Mannose 1-phosphate <=> Diphosphate + GDP-mannose (R00885, EC 2.7.7.13). Catalysed by mannose-1-phosphate guanylyltransferase: NFA_46360.
* D-Glucose 1-phosphate <=> UDP-glucose. UTP + D-Glucose 1-phosphate <=> Diphosphate + UDP-glucose (R00289, EC 2.7.7.9). Catalysed by UTP--glucose-1-phosphate uridylyltransferase: NFA_17780, galU (NFA_49530).
* N-Acetyl-alpha-D-glucosamine 1-phosphate => UDP-N-acetyl-alpha-D-glucosamine. UTP + N-Acetyl-alpha-D-glucosamine 1-phosphate <=> Diphosphate + UDP-N-acetyl-alpha-D-glucosamine (R00416, EC 2.7.7.23). Catalysed by bifunctional UDP-N-acetylglucosamine pyrophosphorylase / glucosamine-1-phosphate N-acetyltransferase: glmU (NFA_48780).

Name of this pathway: O-Antigen nucleotide sugar biosynthesis - Nocardia farcinica IFM 10152
KEGG pathway nfa00541
Class: Metabolism > Glycan biosynthesis and metabolism

[Modules complete in this genome]
* dTDP-L-Rha biosynthesis, Glc-1P => dTDP-L-Rha (M00793)
